One subsystem of Path2Models BMID000000142552, a genome-scale metabolic model of Verticillium albo-atrum (strain VaMs.102 / ATCC MYA-4576 / FGSC 10136): 17 reactions and 18 genes.
The model assigns no subsystems; reactions are grouped by the KEGG pathway of their KEGG reaction, so a group may be only a fragment of its pathway. Arrows are two-way because the pipeline did not curate directions.

reaction | equation | compartment | EC | gene rule | PMID
(S)-3-Hydroxybutanoyl-CoA hydro-lyase | H2O + crotonoyl-CoA(4-) ⇌ (S)-3-hydroxybutanoyl-CoA(4-) | intracellular | 4.2.1.-, 4.2.1.116, 4.2.1.17, 4.2.1.55 | VDBG_02437 or VDBG_02839 | -
(S)-3-Hydroxybutanoyl-CoA:NAD+ oxidoreductase | H(+) + NADH(2-) + acetoacetyl-CoA(4-) ⇌ (S)-3-hydroxybutanoyl-CoA(4-) + NAD(+) | intracellular | 1.1.1.157, 1.1.1.211, 1.1.1.35 | VDBG_00232 | -
N6-(L-1,3-Dicarboxypropyl)-L-lysine:NAD+ oxidoreductase (L-lysine-forming) | H2O + L-saccharopine + NAD(+) ⇌ H(+) + NADH(2-) + 2-oxoglutarate + L-lysinium(1+) | intracellular | 1.5.1.7 | VDBG_07364 | -
L-2-aminoadipate:2-oxoglutarate aminotransferase | 2-oxoglutarate + L-2-aminoadipate ⇌ 2-oxoadipate(2-) + L-glutamate | intracellular | 2.6.1.39 | VDBG_04940 | -
2-Oxoadipate:lipoamde 2-oxidoreductase(decarboxylating and acceptor-succinylating) | 2 H(+) + 2-oxoadipate(2-) + Enzyme N6-(lipoyl)lysine ⇌ CO(2) + [Dihydrolipoyllysine-residue succinyltransferase] S-glutaryldihydrolipoyllysine | intracellular | 1.2.4.2 | VDBG_03409 | -
Glutaryl-CoA:dihydrolipoamide S-succinyltransferase | dihydrolipoylprotein + glutaryl-CoA(5-) ⇌ CoA + [Dihydrolipoyllysine-residue succinyltransferase] S-glutaryldihydrolipoyllysine | intracellular | 2.3.1.61 | VDBG_05083 | -
Glutaryl-CoA:(acceptor) 2,3-oxidoreductase (decarboxylating) | CO(2) + crotonoyl-CoA(4-) + a reduced electron-transfer flavoprotein ⇌ Electron-transferring flavoprotein + glutaryl-CoA(5-) | intracellular | 1.3.8.6, 1.3.99.7 | VDBG_03455 | -
N6-(L-1,3-Dicarboxypropyl)-L-lysine:NADP+ oxidoreductase | H2O + L-saccharopine + NADP(+) ⇌ H(+) + allysine zwitterion + NADPH + L-glutamate | intracellular | 1.5.1.10, 1.5.1.9 | VDBG_04207 | -
L-2-Aminoadipate-6-semialdehyde:NAD+ 6-oxidoreductase | H2O + allysine zwitterion + NAD(+) ⇌ 2 H(+) + NADH(2-) + L-2-aminoadipate | intracellular | 1.2.1.-, 1.2.1.31 | VDBG_05463 | -
L-2-Aminoadipate-6-semialdehyde:NADP+ 6-oxidoreductase | H2O + allysine zwitterion + NADP(+) ⇌ 2 H(+) + L-2-aminoadipate + NADPH | intracellular | 1.2.1.31 | VDBG_05463 | -
4-Trimethylammoniobutanal:NAD+ 1-oxidoreductase | H2O + NAD(+) + 4-trimethylammoniobutanal ⇌ 2 H(+) + NADH(2-) + 4-(trimethylammonio)butanoate | intracellular | 1.2.1.3, 1.2.1.47 | VDBG_01542 | -
N6-(L-1,3-Dicarboxypropyl)-L-lysine:NAD+ oxidoreductase | H2O + L-saccharopine + NAD(+) ⇌ H(+) + NADH(2-) + allysine zwitterion + L-glutamate | intracellular | 1.5.1.9 | VDBG_04207 | -
N6-(L-1,3-Dicarboxypropyl)-L-lysine:NADP+ oxidoreductase (L-lysine-forming) | H2O + L-saccharopine + NADP(+) ⇌ H(+) + 2-oxoglutarate + NADPH + L-lysinium(1+) | intracellular | 1.5.1.7, 1.5.1.8 | VDBG_07364 | -
Acetyl-CoA:acetyl-CoA C-acetyltransferase | CoA + acetoacetyl-CoA(4-) ⇌ 2 acetyl-CoA(4-) | intracellular | 2.3.1.16, 2.3.1.9 | VDBG_03737 or VDBG_04354 | -
S-adenosyl-L-methionine:cytochrome-c-L-lysine N6-methyltransferase | S-adenosyl-L-homocysteine + Protein N6,N6,N6-trimethyl-L-lysine ⇌ S-adenosyl-L-methionine + protein N6,N6-dimethyl-L-lysine | intracellular | 2.1.1.43, 2.1.1.59, 2.1.1.60 | VDBG_01967 or VDBG_02527 or VDBG_04198 or VDBG_08742 or VDBG_10194 | -
S-adenosyl-L-methionine:cytochrome-c-L-lysine N6-methyltransferase | S-adenosyl-L-homocysteine + protein N6,N6-dimethyl-L-lysine ⇌ S-adenosyl-L-methionine + Protein N6-methyl-L-lysine | intracellular | 2.1.1.43, 2.1.1.59, 2.1.1.60 | VDBG_01967 or VDBG_02527 or VDBG_04198 or VDBG_08742 or VDBG_10194 | -
R03875 | H(+) + S-adenosyl-L-homocysteine + Protein N6-methyl-L-lysine ⇌ S-adenosyl-L-methionine + Protein lysine | intracellular | 2.1.1.43, 2.1.1.59, 2.1.1.60 | VDBG_01967 or VDBG_02527 or VDBG_04198 or VDBG_08742 or VDBG_10194 | -

Subsystem: Lysine degradation